Organism: Physcomitrium patens
Source: MapMan bin assignment (MapMan store resource 542)

SOS (Salt Overly Sensitive) signalling pathway (7):
pp3c11_8570v3.1, pp3c12_210v3.1, pp3c15_1210v3.1, pp3c16_14280v3.1, pp3c1_36780v3.1, pp3c22_9570v3.1, pp3c7_20600v3.1

Gibberellin-abscisic acid signalling pathways crosstalk (2):
pp3c22_7230v3.1, pp3c19_8310v3.1

MapMan bin: External stimuli response > salinity
Identifier: 26.6
Parent bin: External stimuli response
Child terms with annotated genes: External stimuli response > salinity > SOS (Salt Overly Sensitive) signalling pathway (7); External stimuli response > salinity > gibberellin-abscisic acid signalling pathways crosstalk (2)
